2-oxoisovalerate decarboxylation to isobutanoyl-CoA

Organism: Zostera marina
Source: ZmarinaCyc enzyme list, placed on PMN pathways by enzyme name (computationally predicted pathway/genome database)

Reaction steps:
1. 3-methyl-2-oxobutanoate + a [BCAA dehydrogenase E2 protein] N6-lipoyl-L-lysine + H+ => an [apo BCAA dehydrogenase E2 protein] N6-S-[2-methylpropanoyl]dihydrolipoyl-L-lysine + CO2 (EC 1.2.4.4; 1.2.4.4-RXN)
   enzyme: 3-methyl-2-oxobutanoate dehydrogenase, encoded by Zosma04g17140
   follows step 3
2. an [apo BCAA dehydrogenase E2 protein] N6-S-[2-methylpropanoyl]dihydrolipoyl-L-lysine + coenzyme A => isobutanoyl-CoA + an [apo BCAA dehydrogenase E2 protein] N6-dihydrolipoyl-L-lysine (EC 2.3.1.168; 2.3.1.168-RXN)
   no enzyme is linked to this step in the database
3. an [apo BCAA dehydrogenase E2 protein] N6-dihydrolipoyl-L-lysine + NAD+ <=> a [BCAA dehydrogenase E2 protein] N6-lipoyl-L-lysine + NADH + H+ (EC 1.8.1.4; RXN-7719)
   enzyme: dihydrolipoamide dehydrogenase, encoded by Zosma05g10180, Zosma03g19800, Zosma01g37120

Genes (4): Zosma04g17140, Zosma05g10180, Zosma03g19800, Zosma01g37120

Identifier: PWY-5046
Synonyms: branched-chain α-keto acid dehydrogenase system; branched-chain α-keto acid dehydrogenase complex; branched-chain 2-oxo acid dehydrogenase complex; branched-chain 2-oxo acid dehydrogenase system
Pathway class: Respiration
Evidence in the reference record: computational

Summary (from the reference record of this pathway):
General information: Branched-chain α-keto acid dehydrogenase, also known as BCKDH, is a mitochondrial multienzyme complex that catalyzes the oxidative decarboxylation of branched-chain α-keto acids, which are the result of the deamination of branched-chain amino acids, such as L-leucine, L-isoleucine and L-valine (see superpathway of leucine, valine, and isoleucine biosynthesis). BCKDH is composed of three catalytic units: (i) a branched-chain α-keto acid decarboxylase, also refered to as E1 subunit (EC 1.2.4.4). This subunit is itself composed of two types of subunits: E1α and E1β; (ii) a dihydrolipoyl transacylase, E2 (EC 2.3.1.168), which was shown to form a 24-mer core with octagonal symmetry [PMID 10933498]; and (iii) a dihydrolipoyl dehydrogenase E3 (EC 1.8.1.4).
